N-acetylneuraminate degradation in Serratia oryzae

Class: Amino-sugar metabolism. Proteins placed by automatic annotation (unreviewed entries).

Sub-pathway: D-fructose 6-phosphate from N-acetylneuraminate
Step 5 of 5: glucosamine-6-phosphate deaminase (EC 3.5.99.6). Genes: nagB (BMI79_04410, A0A1S8CN07)
  alpha-D-glucosamine 6-phosphate + H2O = beta-D-fructose 6-phosphate + NH4(+) [RHEA:12172]
